9691 (GEMsforTrophicLevels): Terpenoid backbone biosynthesis
Organism: Panthera pardus
17 reactions and 14 genes.

1. HMR_1573, EC 2.3.3.10
   acetoacetyl-CoA + acetyl-CoA + H2O → CoA + H+ + HMG-CoA  (mitochondria)
   Genes: HMGCS2
   Evidence: PMID 11479731, 11087424, 11108725, 1358203, 7893153

2. HMR_6901, EC 2.5.1.91
   farnesyl-PP + 7 isopentenyl-pPP → all-trans-decaprenyl-diphosphate + 7 PPi  (cytosol)
   Genes: PDSS1 or PDSS2

3. HMR_6903, EC 2.5.1.39
   4-hydroxybenzoate + all-trans-decaprenyl-diphosphate → 3-decaprenyl-4-hydroxybenzoate + PPi  (mitochondria)
   Genes: COQ2

4. HMR_6904, EC 1.14.13.-
   3-decaprenyl-4-hydroxybenzoate + H+ + NADPH + O2 → 3,4-dihydroxy-5-all-trans-decaprenylbenzoate + H2O + NADP+  (mitochondria)
   Genes: COQ6

5. HMR_6905, EC 2.1.1.114
   3,4-dihydroxy-5-all-trans-decaprenylbenzoate + SAM → 3-methoxy-4-hydroxy-5-all-trans-decaprenylbenzoate + H+ + SAH  (mitochondria)
   Genes: COQ3

6. HMR_6906, EC 4.1.1.-
   3-methoxy-4-hydroxy-5-all-trans-decaprenylbenzoate + H+ → 2-methoxy-6-(all-trans-decaprenyl)phenol + CO2  (mitochondria)

7. HMR 6907 (HMR_6907), EC 1.14.13.-
   2-methoxy-6-(all-trans-decaprenyl)phenol + H+ + NADPH + O2 → 2-methoxy-6-all trans-decaprenyl-2-methoxy-1,4-benzoquinol + H2O + NADP+  (mitochondria)
   Genes: COQ6

8. 2-Methoxy-6-Polyprenyl-1, 4-Benzoquinol Methylase (HMR_6908), EC 2.1.1.201
   2-methoxy-6-all trans-decaprenyl-2-methoxy-1,4-benzoquinol + SAM → 6-methoxy-3-methyl-2-all-trans-decaprenyl-1,4-benzoquinol + H+ + SAH  (mitochondria)
   Genes: COQ5

9. HMR 6909 (HMR_6909), EC 1.14.-.-
   6-methoxy-3-methyl-2-all-trans-decaprenyl-1,4-benzoquinol + H+ + NADPH + O2 → 3-demethylubiquinol-10 + H2O + NADP+  (mitochondria)
   Genes: COQ7

10. 3-Demethylubiquinol 3-O-Methyltransferase (HMR_6910), EC 2.1.1.64
   3-demethylubiquinol-10 + SAM → H+ + SAH + ubiquinol  (mitochondria)
   Genes: COQ3

11. HMR_7170, EC 1.8.3.5, 1.8.3.6
   farnesylcysteine + H2O + O2 → 2-trans,6-trans-farnesal + cysteine + H2O2  (cytosol)
   Genes: PCYOX1

12. HMR_7165
   [protein] + cysteine → [protein]-L-cysteine + H2O  (cytosol)

13. HMR_7166, EC 2.5.1.58
   [protein]-L-cysteine + farnesyl-PP → PPi + S-farnesyl-protein  (cytosol)
   Genes: (FNTB and FNTA) or FNTB

14. HMR_7167, EC 3.4.22.-
   H2O + S-farnesyl-protein → [protein C terminal]-S-farnesyl-L-cysteine + protein N terminal  (cytosol)
   Genes: ZMPSTE24

15. HMR_7168, EC 2.1.1.100
   [protein C terminal]-S-farnesyl-L-cysteine + SAM → [protein C terminal]-S-farnesyl-L-cysteine-methyl ester + SAH  (cytosol)
   Genes: ICMT

16. HMR_7169
   [protein C terminal]-S-farnesyl-L-cysteine-methyl ester + H2O → protein C terminal + S-[(2E,6E)-farnesyl]-L-cysteine methyl ester  (cytosol)

17. HMR_9722, EC 1.6.5.2
   H+ + NADH + phylloquinone → NAD+ + phylloquinol  (cytosol)
   Genes: NQO1